One subsystem of Path2Models BMID000000141994, a genome-scale metabolic model of Oceanimonas sp. (strain GK1): 27 reactions and 28 genes.
The model assigns no subsystems; reactions are grouped by the KEGG pathway of their KEGG reaction, so a group may be only a fragment of its pathway. Arrows are two-way because the pipeline did not curate directions.

reaction | equation | compartment | EC | gene rule | PMID
(S)-3-Hydroxybutanoyl-CoA hydro-lyase | H2O + crotonoyl-CoA(4-) ⇌ (S)-3-hydroxybutanoyl-CoA(4-) | intracellular | 4.2.1.-, 4.2.1.116, 4.2.1.17, 4.2.1.55 | GU3_01845 or GU3_11625 or MetaCyc_GI6E_3143_MONOMER or MetaCyc_GI6E_3144_MONOMER or MetaCyc_GI6E_3150_MONOMER or MetaCyc_GI6E_3284_MONOMER | -
(S)-3-Hydroxybutanoyl-CoA:NAD+ oxidoreductase | H(+) + NADH(2-) + acetoacetyl-CoA(4-) ⇌ (S)-3-hydroxybutanoyl-CoA(4-) + NAD(+) | intracellular | 1.1.1.157, 1.1.1.211, 1.1.1.35 | GU3_01845 or GU3_11625 | -
(S)-3-Hydroxybutanoyl-CoA 3-epimerase | (R)-3-hydroxybutanoyl-CoA(4-) ⇌ (S)-3-hydroxybutanoyl-CoA(4-) | intracellular | 5.1.2.3 | GU3_01845 or GU3_11625 | -
(S)-hydroxyhexanoyl-CoA:NAD+ oxidoreductase | H(+) + NADH(2-) + 3-oxohexanoyl-CoA ⇌ (S)-3-hydroxyhexanoyl-CoA + NAD(+) | intracellular | 1.1.1.211, 1.1.1.35 | GU3_01845 or GU3_11625 | -
(S)-Hydroxyhexanoyl-CoA hydro-lyase | H2O + trans-hex-2-enoyl-CoA ⇌ (S)-3-hydroxyhexanoyl-CoA | intracellular | 4.2.1.-, 4.2.1.17, 4.2.1.74 | GU3_01845 or GU3_11625 | -
(S)-hydroxyoctanoyl-CoA:NAD+ oxidoreductase | H(+) + NADH(2-) + 3-oxooctanoyl-CoA ⇌ (S)-3-hydroxyoctanoyl-CoA + NAD(+) | intracellular | 1.1.1.211, 1.1.1.35 | GU3_01845 or GU3_11625 | -
(S)-Hydroxyoctanoyl-CoA hydro-lyase | H2O + trans-oct-2-enoyl-CoA ⇌ (S)-3-hydroxyoctanoyl-CoA | intracellular | 4.2.1.17, 4.2.1.74 | GU3_01845 or GU3_11625 | -
(S)-hydroxydecanoyl-CoA:NAD+ oxidoreductase | H(+) + NADH(2-) + 3-oxodecanoyl-CoA ⇌ (S)-3-hydroxydecanoyl-CoA + NAD(+) | intracellular | 1.1.1.211, 1.1.1.35 | GU3_01845 or GU3_11625 | -
(S)-Hydroxydecanoyl-CoA hydro-lyase | H2O + trans-dec-2-enoyl-CoA ⇌ (S)-3-hydroxydecanoyl-CoA | intracellular | 4.2.1.17, 4.2.1.74 | GU3_01845 or GU3_11625 or MetaCyc_GI6E_3143_MONOMER or MetaCyc_GI6E_3144_MONOMER or MetaCyc_GI6E_3150_MONOMER or MetaCyc_GI6E_3284_MONOMER | -
rubredoxin:NAD+ oxidoreductase | H(+) + 2 a reduced rubredoxin + NAD(+) ⇌ NADH(2-) + 2 an oxidized rubredoxin | intracellular | 1.18.1.1, 1.18.1.3, 1.18.1.4 | GU3_07995 or MetaCyc_GI6E_1670_MONOMER | -
(S)-3-hydroxydodecanoyl-CoA:NAD+ oxidoreductase | H(+) + NADH(2-) + 3-oxolauroyl-CoA ⇌ (S)-3-hydroxylauroyl-CoA + NAD(+) | intracellular | 1.1.1.211, 1.1.1.35 | GU3_01845 or GU3_11625 | -
(S)-3-Hydroxydodecanoyl-CoA hydro-lyase | H2O + trans-dodec-2-enoyl-CoA(4-) ⇌ (S)-3-hydroxylauroyl-CoA | intracellular | 4.2.1.17, 4.2.1.74 | GU3_01845 or GU3_11625 | -
primary_alcohol:NAD+ oxidoreductase | H(+) + NADH(2-) + aldehyde ⇌ NAD(+) + a primary alcohol | intracellular | 1.1.1.1, 1.1.1.71 | GU3_08790 or GU3_14840 or MetaCyc_GI6E_1831_MONOMER | -
(S)-3-Hydroxytetradecanoyl-CoA:NAD+ oxidoreductase | H(+) + NADH(2-) + 3-oxotetradecanoyl-CoA ⇌ (S)-3-hydroxytetradecanoyl-CoA + NAD(+) | intracellular | 1.1.1.211, 1.1.1.35 | GU3_01845 or GU3_11625 | -
(S)-3-Hydroxytetradecanoyl-CoA hydro-lyase | H2O + trans-tetradec-2-enoyl-CoA ⇌ (S)-3-hydroxytetradecanoyl-CoA | intracellular | 4.2.1.17, 4.2.1.74 | GU3_01845 or GU3_11625 | -
Aldehyde:NAD+ oxidoreductase | H2O + aldehyde + NAD(+) ⇌ 2 H(+) + NADH(2-) + fatty acid anion | intracellular | 1.2.1.3, 1.2.1.5 | GU3_08785 or GU3_14325 or MetaCyc_GI6E_40_MONOMER or MetaCyc_GI6E_535_MONOMER or MetaCyc_GI6E_1427_MONOMER or MetaCyc_GI6E_1429_MONOMER or MetaCyc_GI6E_1669_MONOMER or MetaCyc_GI6E_1681_MONOMER or MetaCyc_GI6E_1690_MONOMER or MetaCyc_GI6E_1830_MONOMER or MetaCyc_GI6E_3146_MONOMER or MetaCyc_GI6E_3275_MONOMER | -
(S)-3-Hydroxyhexadecanoyl-CoA:NAD+ oxidoreductase | H(+) + NADH(2-) + 3-oxopalmitoyl-CoA(4-) ⇌ NAD(+) + (S)-3-hydroxypalmitoyl-CoA | intracellular | 1.1.1.211, 1.1.1.35 | GU3_01845 or GU3_11625 | -
(S)-3-Hydroxyhexadecanoyl-CoA hydro-lyase | H2O + (E)-hexadec-2-enoyl-CoA ⇌ (S)-3-hydroxypalmitoyl-CoA | intracellular | 4.2.1.17, 4.2.1.74 | GU3_01845 or GU3_11625 | -
cis,cis-3,6-Dodecadienoyl-CoA delta3-cis-delta2-trans-isomerase | trans,cis-Lauro-2,6-dienoyl-CoA ⇌ cis,cis-3,6-Dodecadienoyl-CoA | intracellular | 5.3.3.8 | GU3_01845 or GU3_11625 | -
butanoyl-CoA:acetyl-CoA C-butanoyltransferase | CoA + 3-oxohexanoyl-CoA ⇌ acetyl-CoA(4-) + butanoyl-CoA | intracellular | 2.3.1.155, 2.3.1.16, 2.3.1.9 | GU3_11250 or GU3_15200 or GU3_01850 or GU3_11630 | -
Hexanoyl-CoA:acetyl-CoA C-acyltransferase | CoA + 3-oxooctanoyl-CoA ⇌ acetyl-CoA(4-) + hexanoyl-CoA | intracellular | 2.3.1.155, 2.3.1.16, 2.3.1.9 | GU3_01850 or GU3_11630 | -
Octanoyl-CoA:acetyl-CoA C-acyltransferase | CoA + 3-oxodecanoyl-CoA ⇌ acetyl-CoA(4-) + octanoyl-CoA(4-) | intracellular | 2.3.1.155, 2.3.1.16, 2.3.1.9 | GU3_01850 or GU3_11630 | -
Decanoyl-CoA:acetyl-CoA C-acyltransferase | CoA + 3-oxolauroyl-CoA ⇌ acetyl-CoA(4-) + decanoyl-CoA | intracellular | 2.3.1.155, 2.3.1.16, 2.3.1.9 | GU3_01850 or GU3_11630 | -
Lauroyl-CoA:acetyl-CoA C-acyltransferase | CoA + 3-oxotetradecanoyl-CoA ⇌ acetyl-CoA(4-) + lauroyl-CoA(4-) | intracellular | 2.3.1.155, 2.3.1.16, 2.3.1.9 | GU3_01850 or GU3_11630 | -
myristoyl-CoA:acetylCoA C-myristoyltransferase | CoA + 3-oxopalmitoyl-CoA(4-) ⇌ acetyl-CoA(4-) + myristoyl-CoA(4-) | intracellular | 2.3.1.155, 2.3.1.16, 2.3.1.9 | GU3_01850 or GU3_11630 | -
Acetyl-CoA:acetyl-CoA C-acetyltransferase | CoA + acetoacetyl-CoA(4-) ⇌ 2 acetyl-CoA(4-) | intracellular | 2.3.1.16, 2.3.1.9 | GU3_11250 or GU3_15200 | -
Palmitate:CoA ligase (AMP-forming) | diphosphate(3-) + AMP + palmitoyl-CoA ⇌ palmitate + CoA + ATP | intracellular | 6.2.1.12, 6.2.1.3 | MetaCyc_GI6E_740_MONOMER | -

Genes: GU3_01845, GU3_11625, MetaCyc_GI6E_3143_MONOMER, MetaCyc_GI6E_3144_MONOMER, MetaCyc_GI6E_3150_MONOMER, MetaCyc_GI6E_3284_MONOMER, GU3_11250, GU3_15200, GU3_01850, GU3_11630, GU3_07995, MetaCyc_GI6E_1670_MONOMER, GU3_08790, GU3_14840, MetaCyc_GI6E_1831_MONOMER, GU3_08785, GU3_14325, MetaCyc_GI6E_40_MONOMER, MetaCyc_GI6E_535_MONOMER, MetaCyc_GI6E_1427_MONOMER, MetaCyc_GI6E_1429_MONOMER, MetaCyc_GI6E_1669_MONOMER, MetaCyc_GI6E_1681_MONOMER, MetaCyc_GI6E_1690_MONOMER, MetaCyc_GI6E_1830_MONOMER, MetaCyc_GI6E_3146_MONOMER, MetaCyc_GI6E_3275_MONOMER, MetaCyc_GI6E_740_MONOMER

Subsystem: Fatty acid degradation